UDP-alpha-D-xylose biosynthesis in Dictyobacter alpinus

Class: Nucleotide-sugar biosynthesis. Proteins placed by automatic annotation (unreviewed entries).

Other members. Genes: rfbB (KDA_08130, A0A402B1V5)
